Organism: Punica granatum
Source: MapMan bin assignment (PLAZA 5.0)

Genes assigned to this bin (3):
- PGR031G1230
- PGR119G1654
- PGR119G2063

MapMan bin: External stimuli response > multi-stress > regulatory protein (TSPO)
Identifier: 26.12.1
Parent bin: External stimuli response > multi-stress
